# Fatty acid degradation - Calliphora vicina (urban bluebottle blowfly)
KEGG pathway cvj00071
Organism: Calliphora vicina (urban bluebottle blowfly) (Eukaryotes > Animals > Insects > Diptera)
Derived from the reference map by orthology, which does not show that the pathway is active here.
Only part of this genome's gene assignments is listed here.
Class: Metabolism > Lipid metabolism

[beta-Oxidation (module M00087, complete in this genome)]
1. Palmitoyl-CoA => trans-Hexadec-2-enoyl-CoA. Palmitoyl-CoA + FAD <=> trans-Hexadec-2-enoyl-CoA + FADH2 (R01279, EC 1.3.3.6, 1.3.8.7, 1.3.8.9). Catalysed by acyl-CoA oxidase: 135961888, ACOX1 (135962410); acyl-CoA dehydrogenase: Mcad (135955847); very long chain acyl-CoA dehydrogenase: 135949473, 135949474, 135949475.
2. trans-Hexadec-2-enoyl-CoA <=> (S)-3-Hydroxyhexadecanoyl-CoA. (S)-3-Hydroxyhexadecanoyl-CoA <=> trans-Hexadec-2-enoyl-CoA + H2O (R04738, EC 4.2.1.17). Catalysed by enoyl-CoA hydratase: 135960618, Echs1 (135960755); enoyl-CoA hydratase / long-chain 3-hydroxyacyl-CoA dehydrogenase: Mtpalpha (135952347).
3. (S)-3-Hydroxyhexadecanoyl-CoA <=> 3-Oxopalmitoyl-CoA. (S)-3-Hydroxyhexadecanoyl-CoA + NAD+ <=> 3-Oxopalmitoyl-CoA + NADH + H+ (R04737, EC 1.1.1.211). Catalysed by enoyl-CoA hydratase / long-chain 3-hydroxyacyl-CoA dehydrogenase: Mtpalpha.
4. 3-Oxopalmitoyl-CoA <=> Tetradecanoyl-CoA + Acetyl-CoA. Tetradecanoyl-CoA + Acetyl-CoA <=> CoA + 3-Oxopalmitoyl-CoA (R03991, EC 2.3.1.16). Catalysed by acetyl-CoA acyltransferase 2: yip2 (135950087); acetyl-CoA acyltransferase: Mtpbeta (135962453).
5. Tetradecanoyl-CoA => trans-Tetradec-2-enoyl-CoA. Tetradecanoyl-CoA + FAD <=> trans-Tetradec-2-enoyl-CoA + FADH2 (R03990, EC 1.3.3.6, 1.3.8.7, 1.3.8.9). Catalysed by acyl-CoA oxidase: 135961888, ACOX1; acyl-CoA dehydrogenase: Mcad; very long chain acyl-CoA dehydrogenase: 135949473, 135949474, 135949475.
6. trans-Tetradec-2-enoyl-CoA <=> (S)-3-Hydroxytetradecanoyl-CoA. (S)-3-Hydroxytetradecanoyl-CoA <=> trans-Tetradec-2-enoyl-CoA + H2O (R04740, EC 4.2.1.17). Catalysed by enoyl-CoA hydratase: 135960618, Echs1; enoyl-CoA hydratase / long-chain 3-hydroxyacyl-CoA dehydrogenase: Mtpalpha.
7. (S)-3-Hydroxytetradecanoyl-CoA <=> 3-Oxotetradecanoyl-CoA. (S)-3-Hydroxytetradecanoyl-CoA + NAD+ <=> 3-Oxotetradecanoyl-CoA + NADH (R04739, EC 1.1.1.211). Catalysed by enoyl-CoA hydratase / long-chain 3-hydroxyacyl-CoA dehydrogenase: Mtpalpha.
8. 3-Oxotetradecanoyl-CoA <=> Lauroyl-CoA + Acetyl-CoA. Lauroyl-CoA + Acetyl-CoA <=> CoA + 3-Oxotetradecanoyl-CoA (R03858, EC 2.3.1.16). Catalysed by acetyl-CoA acyltransferase 2: yip2; acetyl-CoA acyltransferase: Mtpbeta.
9. Lauroyl-CoA => 2-trans-Dodecenoyl-CoA. Lauroyl-CoA + FAD <=> 2-trans-Dodecenoyl-CoA + FADH2 (R03857, EC 1.3.3.6, 1.3.8.7). Catalysed by acyl-CoA oxidase: 135961888, ACOX1; acyl-CoA dehydrogenase: Mcad.
10. 2-trans-Dodecenoyl-CoA <=> (S)-3-Hydroxydodecanoyl-CoA. (S)-3-Hydroxydodecanoyl-CoA <=> 2-trans-Dodecenoyl-CoA + H2O (R04170, EC 4.2.1.17). Catalysed by enoyl-CoA hydratase: 135960618, Echs1; enoyl-CoA hydratase / long-chain 3-hydroxyacyl-CoA dehydrogenase: Mtpalpha.
11. (S)-3-Hydroxydodecanoyl-CoA <=> 3-Oxododecanoyl-CoA. (S)-3-Hydroxydodecanoyl-CoA + NAD+ <=> 3-Oxododecanoyl-CoA + NADH + H+ (R04741, EC 1.1.1.211). Catalysed by enoyl-CoA hydratase / long-chain 3-hydroxyacyl-CoA dehydrogenase: Mtpalpha.
12. 3-Oxododecanoyl-CoA <=> Decanoyl-CoA + Acetyl-CoA. Decanoyl-CoA + Acetyl-CoA <=> CoA + 3-Oxododecanoyl-CoA (R04742, EC 2.3.1.16). Catalysed by acetyl-CoA acyltransferase 2: yip2; acetyl-CoA acyltransferase: Mtpbeta.
13. Decanoyl-CoA => trans-Dec-2-enoyl-CoA. Decanoyl-CoA + FAD <=> trans-Dec-2-enoyl-CoA + FADH2 (R04754, EC 1.3.3.6, 1.3.8.7). Catalysed by acyl-CoA oxidase: 135961888, ACOX1; acyl-CoA dehydrogenase: Mcad.
14. trans-Dec-2-enoyl-CoA <=> (S)-Hydroxydecanoyl-CoA. (S)-Hydroxydecanoyl-CoA <=> trans-Dec-2-enoyl-CoA + H2O (R04744, EC 4.2.1.17). Catalysed by enoyl-CoA hydratase: 135960618, Echs1; enoyl-CoA hydratase / long-chain 3-hydroxyacyl-CoA dehydrogenase: Mtpalpha.
15. (S)-Hydroxydecanoyl-CoA <=> 3-Oxodecanoyl-CoA. (S)-Hydroxydecanoyl-CoA + NAD+ <=> 3-Oxodecanoyl-CoA + NADH + H+ (R04743, EC 1.1.1.211). Catalysed by enoyl-CoA hydratase / long-chain 3-hydroxyacyl-CoA dehydrogenase: Mtpalpha.
16. 3-Oxodecanoyl-CoA <=> Octanoyl-CoA + Acetyl-CoA. Octanoyl-CoA + Acetyl-CoA <=> CoA + 3-Oxodecanoyl-CoA (R03778, EC 2.3.1.16). Catalysed by acetyl-CoA acyltransferase 2: yip2; acetyl-CoA acyltransferase: Mtpbeta.
17. Octanoyl-CoA => trans-Oct-2-enoyl-CoA. Octanoyl-CoA + FAD <=> trans-Oct-2-enoyl-CoA + FADH2 (R03777, EC 1.3.3.6, 1.3.8.7). Catalysed by acyl-CoA oxidase: 135961888, ACOX1; acyl-CoA dehydrogenase: Mcad.
18. trans-Oct-2-enoyl-CoA <=> (S)-3-Hydroxyoctanoyl-CoA. (S)-3-Hydroxyoctanoyl-CoA <=> trans-Oct-2-enoyl-CoA + H2O (R04746, EC 4.2.1.17). Catalysed by enoyl-CoA hydratase: 135960618, Echs1; enoyl-CoA hydratase / long-chain 3-hydroxyacyl-CoA dehydrogenase: Mtpalpha.
19. (S)-3-Hydroxyoctanoyl-CoA <=> 3-Oxooctanoyl-CoA. (S)-3-Hydroxyoctanoyl-CoA + NAD+ <=> 3-Oxooctanoyl-CoA + NADH + H+ (R04745, EC 1.1.1.211). Catalysed by enoyl-CoA hydratase / long-chain 3-hydroxyacyl-CoA dehydrogenase: Mtpalpha.
20. 3-Oxooctanoyl-CoA <=> Hexanoyl-CoA + Acetyl-CoA. Hexanoyl-CoA + Acetyl-CoA <=> CoA + 3-Oxooctanoyl-CoA (R04747, EC 2.3.1.16). Catalysed by acetyl-CoA acyltransferase 2: yip2; acetyl-CoA acyltransferase: Mtpbeta.
21. Hexanoyl-CoA => trans-Hex-2-enoyl-CoA. Hexanoyl-CoA + FAD <=> trans-Hex-2-enoyl-CoA + FADH2 (R04751, EC 1.3.3.6, 1.3.8.1, 1.3.8.5, 1.3.8.7). Catalysed by acyl-CoA oxidase: 135961888, ACOX1; butyryl-CoA dehydrogenase: Arc42 (135953739); acyl-CoA dehydrogenase: Mcad; short-chain 2-methylacyl-CoA dehydrogenase: 135953876.
22. trans-Hex-2-enoyl-CoA <=> (S)-Hydroxyhexanoyl-CoA. (S)-Hydroxyhexanoyl-CoA <=> trans-Hex-2-enoyl-CoA + H2O (R04749, EC 4.2.1.17). Catalysed by enoyl-CoA hydratase: 135960618, Echs1; enoyl-CoA hydratase / long-chain 3-hydroxyacyl-CoA dehydrogenase: Mtpalpha.
23. (S)-Hydroxyhexanoyl-CoA <=> 3-Oxohexanoyl-CoA. (S)-Hydroxyhexanoyl-CoA + NAD+ <=> 3-Oxohexanoyl-CoA + NADH + H+ (R04748, EC 1.1.1.211). Catalysed by enoyl-CoA hydratase / long-chain 3-hydroxyacyl-CoA dehydrogenase: Mtpalpha.
24. 3-Oxohexanoyl-CoA <=> Butanoyl-CoA + Acetyl-CoA. Acetyl-CoA + Butanoyl-CoA <=> CoA + 3-Oxohexanoyl-CoA (R01177, EC 2.3.1.16, 2.3.1.9). Catalysed by acetyl-CoA C-acetyltransferase: Acat2 (135953374), Acat1 (135956594); acetyl-CoA acyltransferase 2: yip2; acetyl-CoA acyltransferase: Mtpbeta.
25. Butanoyl-CoA => Crotonoyl-CoA. Butanoyl-CoA + FAD <=> FADH2 + Crotonoyl-CoA (R01175, EC 1.3.3.6, 1.3.8.1, 1.3.8.7). Catalysed by acyl-CoA oxidase: 135961888, ACOX1; butyryl-CoA dehydrogenase: Arc42; acyl-CoA dehydrogenase: Mcad; short-chain 2-methylacyl-CoA dehydrogenase: 135953876.
26. Crotonoyl-CoA <=> (S)-3-Hydroxybutanoyl-CoA. (S)-3-Hydroxybutanoyl-CoA <=> Crotonoyl-CoA + H2O (R03026, EC 4.2.1.17). Catalysed by enoyl-CoA hydratase: 135960618, Echs1; enoyl-CoA hydratase / long-chain 3-hydroxyacyl-CoA dehydrogenase: Mtpalpha.
27. (S)-3-Hydroxybutanoyl-CoA <=> Acetoacetyl-CoA. Reaction R01975.
28. Acetoacetyl-CoA <=> Acetyl-CoA. 2 Acetyl-CoA <=> CoA + Acetoacetyl-CoA (R00238, EC 2.3.1.16, 2.3.1.9). Catalysed by acetyl-CoA C-acetyltransferase: Acat2, Acat1; acetyl-CoA acyltransferase 2: yip2; acetyl-CoA acyltransferase: Mtpbeta.

[Further reactions]
* Hexadecanoic acid <=> Palmitoyl-CoA. ATP + Hexadecanoic acid + CoA <=> AMP + Palmitoyl-CoA + Diphosphate (R01280, EC 6.2.1.3). Catalysed by long-chain-fatty-acid---CoA ligase: 135953310, Acsl (135959660); long-chain-fatty-acid---CoA ligase: hll (135951742), 135951744, bgm (135951746).
* L-Palmitoylcarnitine => Palmitoyl-CoA. Palmitoyl-CoA + L-Carnitine <=> CoA + L-Palmitoylcarnitine (R01923, EC 2.3.1.21). Catalysed by carnitine O-palmitoyltransferase 1, liver isoform: whd (135959895); carnitine O-palmitoyltransferase 2: CPT2 (135951093).
* Glutaryl-CoA => Crotonoyl-CoA. Glutaryl-CoA + FAD <=> FADH2 + Crotonoyl-CoA + CO2 (R02487, EC 1.3.8.6). Catalysed by glutaryl-CoA dehydrogenase: 135956075.
* Primary alcohol <=> Aldehyde. Primary alcohol + NAD+ <=> Aldehyde + NADH + H+ (R00623, EC 1.1.1.1). Catalysed by S-(hydroxymethyl)glutathione dehydrogenase / alcohol dehydrogenase: Fdh (135949311).
* Aldehyde <=> Fatty acid. Aldehyde + NAD+ + H2O <=> Fatty acid + NADH + H+ (R00631, EC 1.2.1.3). Catalysed by aldehyde dehydrogenase (NAD+): Aldh (135959900), 135963910; aldehyde dehydrogenase family 7 member A1: Aldh7A1 (135955885).

[Modules complete in this genome]
* beta-Oxidation, acyl-CoA synthesis (M00086)
* beta-Oxidation (M00087)
